# Protein homeostasis > ubiquitin-proteasome system > membrane-associated protein degradation > lipid droplet-associated protein degradation (LDAD) > substrate-to-CDC48 bridging factor (PUX10)

Organism: Oryza alta
Source: MapMan bin assignment (PLAZA 5.0)

Genes assigned to this bin (2):
- GWHGAZTO009413
- GWHGAZTO061733

Identifier: 19.2.4.4.1
Parent bin: Protein homeostasis > ubiquitin-proteasome system > membrane-associated protein degradation > lipid droplet-associated protein degradation (LDAD)
